GMP biosynthesis in Pseudooceanicola algae

Class: Purine metabolism. Proteins placed by automatic annotation (unreviewed entries).

Sub-pathway: GMP from XMP (L-Gln route)
Step 1 of 1: GMP synthase (glutamine-hydrolyzing) (EC 6.3.5.2). Genes: guaA (PSAL_010120, A0A418SEI8)
  XMP + L-glutamine + ATP + H2O = GMP + L-glutamate + AMP + diphosphate + 2 H(+) [RHEA:11680]
